Galactose metabolism in Microbispora rosea ATCC 12950
Subsystem of EMBL GEMs Microbispora rosea ATCC 12950, a genome-scale metabolic model of Microbispora rosea ATCC 12950. It holds 4 reactions and 3 genes.
The model file names no subsystems; reactions are grouped by the subsystem or pathway that their identifiers have in BiGG, VMH, KEGG or MetaCyc, so a group may be only a fragment of its pathway.

1. Galactose 1 phosphate uridylyltransferase, EC 2.7.7.64
   Alpha-D-Galactose 1-phosphate + H+ + UTP ⇌ Diphosphate + UDPgalactose  (cytosol)
   Genes: WP_076434984.1

2. Raffinose galactohydrolase, EC 3.2.1.22
   H2O + Raffinose → D-Galactose + Sucrose  (cytosol)
   Genes: WP_076442583.1

3. Beta-glucuronidase (tryptophanyl)
   H2O + Tryptophanyl-beta-D-glucuronide → D-Glucuronate + H+ + L-Tryptophan  (cytosol)
   Genes: WP_083743985.1

4. Glucuronosyltransferase (tryptophanyl)
   L-Tryptophan + UDP-D-glucuronate ⇌ UDP + Tryptophanyl-beta-D-glucuronide  (cytosol)